# Protein biosynthesis > ribosome biogenesis > large ribosomal subunit (LSU) > LSU proteome > component RPL10

Organism: Oryza brachyantha
Source: MapMan bin assignment (PLAZA 5.0)

Genes assigned to this bin (3):
- OB05G14450
- OB05G14710
- LOC102708357 (60S ribosomal protein L10-2-like)

Identifier: 17.1.2.1.9
Parent bin: Protein biosynthesis > ribosome biogenesis > large ribosomal subunit (LSU) > LSU proteome
